A KEGG organism pathway
Organism: Papilio polytes (common Mormon) (Eukaryotes > Animals > Insects > Lepidoptera)
The steps and any description are KEGG's general ones. This genome's genes are matched to them by orthology.

## Reactions
* (1R,2S)-Naphthalene 1,2-oxide => (1R)-Hydroxy-(2R)-glutathionyl-1,2-dihydronaphthalene. (1R,2S)-Naphthalene 1,2-oxide + Glutathione <=> (1R)-Hydroxy-(2R)-glutathionyl-1,2-dihydronaphthalene (R07002, EC 2.5.1.18). Catalysed by glutathione S-transferase: 106102255, 106102331, 106102332, 106102333, 106102334, gfzf (106102768), 106104048, 106104049, 106104050, GSTe6 (106104851), 106106205, 106106206, GSTd1 (106106266), 106106286, 106106298, 106106299, 106106337, GSTo3 (106107676), 106108076, 106108077, GSTt1 (106108471), 106109473, 106110703; prostaglandin-H2 D-isomerase / glutathione transferase: 106106285, 106110783, 106110879, 106110880, 106110881.
* 1,2-Dihydronaphthalene-1,2-diol => Naphthalene-1,2-diol. 1,2-Dihydronaphthalene-1,2-diol + NADP+ <=> Naphthalene-1,2-diol + NADPH + H+ (R07015, EC 1.3.1.20). Catalysed by dihydrodiol dehydrogenase / D-xylose 1-dehydrogenase (NADP): 106099353, 106100802.
* (1S,2R)-Naphthalene 1,2-oxide => (1R)-Glutathionyl-(2R)-hydroxy-1,2-dihydronaphthalene. (1S,2R)-Naphthalene 1,2-oxide + Glutathione <=> (1R)-Glutathionyl-(2R)-hydroxy-1,2-dihydronaphthalene (R07003, EC 2.5.1.18). Catalysed by glutathione S-transferase: 106102255, 106102331, 106102332, 106102333, 106102334, gfzf, 106104048, 106104049, 106104050, GSTe6, 106106205, 106106206, GSTd1, 106106286, 106106298, 106106299, 106106337, GSTo3, 106108076, 106108077, GSTt1, 106109473, 106110703; prostaglandin-H2 D-isomerase / glutathione transferase: 106106285, 106110783, 106110879, 106110880, 106110881.
* (1S,2R)-Naphthalene 1,2-oxide => (1S)-Hydroxy-(2S)-glutathionyl-1,2-dihydronaphthalene. (1S,2R)-Naphthalene 1,2-oxide + Glutathione <=> (1S)-Hydroxy-(2S)-glutathionyl-1,2-dihydronaphthalene (R07004, EC 2.5.1.18). Catalysed by glutathione S-transferase: 106102255, 106102331, 106102332, 106102333, 106102334, gfzf, 106104048, 106104049, 106104050, GSTe6, 106106205, 106106206, GSTd1, 106106286, 106106298, 106106299, 106106337, GSTo3, 106108076, 106108077, GSTt1, 106109473, 106110703; prostaglandin-H2 D-isomerase / glutathione transferase: 106106285, 106110783, 106110879, 106110880, 106110881.
* 1-Nitronaphthalene-7,8-oxide => 1-Nitro-7-hydroxy-8-glutathionyl-7,8-dihydronaphthalene. 1-Nitronaphthalene-7,8-oxide + Glutathione <=> 1-Nitro-7-hydroxy-8-glutathionyl-7,8-dihydronaphthalene (R07023, EC 2.5.1.18). Catalysed by glutathione S-transferase: 106102255, 106102331, 106102332, 106102333, 106102334, gfzf, 106104048, 106104049, 106104050, GSTe6, 106106205, 106106206, GSTd1, 106106286, 106106298, 106106299, 106106337, GSTo3, 106108076, 106108077, GSTt1, 106109473, 106110703; prostaglandin-H2 D-isomerase / glutathione transferase: 106106285, 106110783, 106110879, 106110880, 106110881.
* 1-Nitronaphthalene-7,8-oxide => 1-Nitro-7-glutathionyl-8-hydroxy-7,8-dihydronaphthalene. 1-Nitronaphthalene-7,8-oxide + Glutathione <=> 1-Nitro-7-glutathionyl-8-hydroxy-7,8-dihydronaphthalene (R07024, EC 2.5.1.18). Catalysed by glutathione S-transferase: 106102255, 106102331, 106102332, 106102333, 106102334, gfzf, 106104048, 106104049, 106104050, GSTe6, 106106205, 106106206, GSTd1, 106106286, 106106298, 106106299, 106106337, GSTo3, 106108076, 106108077, GSTt1, 106109473, 106110703; prostaglandin-H2 D-isomerase / glutathione transferase: 106106285, 106110783, 106110879, 106110880, 106110881.
* 1-Nitronaphthalene-5,6-oxide => 1-Nitro-5-hydroxy-6-glutathionyl-5,6-dihydronaphthalene. 1-Nitronaphthalene-5,6-oxide + Glutathione <=> 1-Nitro-5-hydroxy-6-glutathionyl-5,6-dihydronaphthalene (R07025, EC 2.5.1.18). Catalysed by glutathione S-transferase: 106102255, 106102331, 106102332, 106102333, 106102334, gfzf, 106104048, 106104049, 106104050, GSTe6, 106106205, 106106206, GSTd1, 106106286, 106106298, 106106299, 106106337, GSTo3, 106108076, 106108077, GSTt1, 106109473, 106110703; prostaglandin-H2 D-isomerase / glutathione transferase: 106106285, 106110783, 106110879, 106110880, 106110881.
* 1-Nitronaphthalene-5,6-oxide => 1-Nitro-5-glutathionyl-6-hydroxy-5,6-dihydronaphthalene. 1-Nitronaphthalene-5,6-oxide + Glutathione <=> 1-Nitro-5-glutathionyl-6-hydroxy-5,6-dihydronaphthalene (R07026, EC 2.5.1.18). Catalysed by glutathione S-transferase: 106102255, 106102331, 106102332, 106102333, 106102334, gfzf, 106104048, 106104049, 106104050, GSTe6, 106106205, 106106206, GSTd1, 106106286, 106106298, 106106299, 106106337, GSTo3, 106108076, 106108077, GSTt1, 106109473, 106110703; prostaglandin-H2 D-isomerase / glutathione transferase: 106106285, 106110783, 106110879, 106110880, 106110881.
* Bromobenzene-3,4-oxide => 3,4-Dihydro-3-hydroxy-4-S-glutathionyl bromobenzene. Bromobenzene-3,4-oxide + Glutathione <=> 3,4-Dihydro-3-hydroxy-4-S-glutathionyl bromobenzene (R07069, EC 2.5.1.18). Catalysed by glutathione S-transferase: 106102255, 106102331, 106102332, 106102333, 106102334, gfzf, 106104048, 106104049, 106104050, GSTe6, 106106205, 106106206, GSTd1, 106106286, 106106298, 106106299, 106106337, GSTo3, 106108076, 106108077, GSTt1, 106109473, 106110703; prostaglandin-H2 D-isomerase / glutathione transferase: 106106285, 106110783, 106110879, 106110880, 106110881.
* Bromobenzene-2,3-oxide => 2,3-Dihydro-2-S-glutathionyl-3-hydroxy bromobenzene. Bromobenzene-2,3-oxide + Glutathione <=> 2,3-Dihydro-2-S-glutathionyl-3-hydroxy bromobenzene (R07070, EC 2.5.1.18). Catalysed by glutathione S-transferase: 106102255, 106102331, 106102332, 106102333, 106102334, gfzf, 106104048, 106104049, 106104050, GSTe6, 106106205, 106106206, GSTd1, 106106286, 106106298, 106106299, 106106337, GSTo3, 106108076, 106108077, GSTt1, 106109473, 106110703; prostaglandin-H2 D-isomerase / glutathione transferase: 106106285, 106110783, 106110879, 106110880, 106110881.
* Benzo[a]pyrene-7,8-dihydrodiol => 7,8-Dihydro-7-hydroxy-8-S-glutathionyl-benzo[a]pyrene. Benzo[a]pyrene-7,8-dihydrodiol + Glutathione <=> 7,8-Dihydro-7-hydroxy-8-S-glutathionyl-benzo[a]pyrene + H2O (R07084, EC 2.5.1.18). Catalysed by glutathione S-transferase: 106102255, 106102331, 106102332, 106102333, 106102334, gfzf, 106104048, 106104049, 106104050, GSTe6, 106106205, 106106206, GSTd1, 106106286, 106106298, 106106299, 106106337, GSTo3, 106108076, 106108077, GSTt1, 106109473, 106110703; prostaglandin-H2 D-isomerase / glutathione transferase: 106106285, 106110783, 106110879, 106110880, 106110881.
* Benzo[a]pyrene-4,5-oxide => 4,5-Dihydro-4-hydroxy-5-S-glutathionyl-benzo[a]pyrene. Benzo[a]pyrene-4,5-oxide + Glutathione <=> 4,5-Dihydro-4-hydroxy-5-S-glutathionyl-benzo[a]pyrene (R07083, EC 2.5.1.18). Catalysed by glutathione S-transferase: 106102255, 106102331, 106102332, 106102333, 106102334, gfzf, 106104048, 106104049, 106104050, GSTe6, 106106205, 106106206, GSTd1, 106106286, 106106298, 106106299, 106106337, GSTo3, 106108076, 106108077, GSTt1, 106109473, 106110703; prostaglandin-H2 D-isomerase / glutathione transferase: 106106285, 106110783, 106110879, 106110880, 106110881.
* 2,2-Dichloroacetaldehyde => S-(2,2-Dichloro-1-hydroxy)ethyl glutathione. 2,2-Dichloroacetaldehyde + Glutathione <=> S-(2,2-Dichloro-1-hydroxy)ethyl glutathione (R07091, EC 2.5.1.18). Catalysed by glutathione S-transferase: 106102255, 106102331, 106102332, 106102333, 106102334, gfzf, 106104048, 106104049, 106104050, GSTe6, 106106205, 106106206, GSTd1, 106106286, 106106298, 106106299, 106106337, GSTo3, 106108076, 106108077, GSTt1, 106109473, 106110703; prostaglandin-H2 D-isomerase / glutathione transferase: 106106285, 106110783, 106110879, 106110880, 106110881.
* 1,1-Dichloroethylene epoxide => 2-(S-Glutathionyl)acetyl chloride. 1,1-Dichloroethylene epoxide + Glutathione <=> 2-(S-Glutathionyl)acetyl chloride + Hydrochloric acid (R07092, EC 2.5.1.18). Catalysed by glutathione S-transferase: 106102255, 106102331, 106102332, 106102333, 106102334, gfzf, 106104048, 106104049, 106104050, GSTe6, 106106205, 106106206, GSTd1, 106106286, 106106298, 106106299, 106106337, GSTo3, 106108076, 106108077, GSTt1, 106109473, 106110703; prostaglandin-H2 D-isomerase / glutathione transferase: 106106285, 106110783, 106110879, 106110880, 106110881.
* 2-(S-Glutathionyl)acetyl chloride => 2-(S-Glutathionyl)acetyl glutathione. 2-(S-Glutathionyl)acetyl chloride + Glutathione <=> 2-(S-Glutathionyl)acetyl glutathione + Hydrochloric acid (R07094, EC 2.5.1.18). Catalysed by glutathione S-transferase: 106102255, 106102331, 106102332, 106102333, 106102334, gfzf, 106104048, 106104049, 106104050, GSTe6, 106106205, 106106206, GSTd1, 106106286, 106106298, 106106299, 106106337, GSTo3, 106108076, 106108077, GSTt1, 106109473, 106110703; prostaglandin-H2 D-isomerase / glutathione transferase: 106106285, 106110783, 106110879, 106110880, 106110881.
* Chloroacetyl chloride => S-(2-Chloroacetyl)glutathione. Chloroacetyl chloride + Glutathione <=> S-(2-Chloroacetyl)glutathione + Hydrochloric acid (R07093, EC 2.5.1.18). Catalysed by glutathione S-transferase: 106102255, 106102331, 106102332, 106102333, 106102334, gfzf, 106104048, 106104049, 106104050, GSTe6, 106106205, 106106206, GSTd1, 106106286, 106106298, 106106299, 106106337, GSTo3, 106108076, 106108077, GSTt1, 106109473, 106110703; prostaglandin-H2 D-isomerase / glutathione transferase: 106106285, 106110783, 106110879, 106110880, 106110881.
* Chloral hydrate => Trichloroethanol. Chloral hydrate + NADH + H+ <=> Trichloroethanol + NAD+ + H2O (R07105, EC 1.1.1.1). Catalysed by S-(hydroxymethyl)glutathione dehydrogenase / alcohol dehydrogenase: Fdh (106101683).
* Trichloroethanol <=> Trichloroethanol glucuronide. Trichloroethanol + UDP-glucuronate <=> Trichloroethanol glucuronide + UDP (R07106, EC 2.4.1.17). Catalysed by glucuronosyltransferase: 106099982, Ugt2 (106101192), 106103742, 106103761, 106103776, 106103781, 106103790, UGT47A1 (106103874), 106103998, 106104006, 106104025, 106104045, 106104122, 106104134, 106104149, 106104172, 106104180, UGT48C1 (106104205), 106104271, 106104272, 106104273, UGT44A1 (106104353), 106104398, 106104399, 106105288, 106105321, 106105332, 106105420, 106105580, 106105590, 106105602, Ugt37C1 (106108489), 106110141, 106111505, 106111623, 106111624.
* Trichloroethene => S-(1,2-Dichlorovinyl)glutathione. Trichloroethene + Glutathione <=> S-(1,2-Dichlorovinyl)glutathione + Hydrochloric acid (R07100, EC 2.5.1.18). Catalysed by glutathione S-transferase: 106102255, 106102331, 106102332, 106102333, 106102334, gfzf, 106104048, 106104049, 106104050, GSTe6, 106106205, 106106206, GSTd1, 106106286, 106106298, 106106299, 106106337, GSTo3, 106108076, 106108077, GSTt1, 106109473, 106110703; prostaglandin-H2 D-isomerase / glutathione transferase: 106106285, 106110783, 106110879, 106110880, 106110881.
* 2-Bromoacetaldehyde => S-(Formylmethyl)glutathione. 2-Bromoacetaldehyde + Glutathione <=> S-(Formylmethyl)glutathione + Hydrobromic acid (R07116, EC 2.5.1.18). Catalysed by glutathione S-transferase: 106102255, 106102331, 106102332, 106102333, 106102334, gfzf, 106104048, 106104049, 106104050, GSTe6, 106106205, 106106206, GSTd1, 106106286, 106106298, 106106299, 106106337, GSTo3, 106108076, 106108077, GSTt1, 106109473, 106110703; prostaglandin-H2 D-isomerase / glutathione transferase: 106106285, 106110783, 106110879, 106110880, 106110881.
* 1,2-Dibromoethane => Glutathione episulfonium ion. 1,2-Dibromoethane + Glutathione + H+ <=> Glutathione episulfonium ion + 2 Hydrobromic acid (R07113, EC 2.5.1.18). Catalysed by glutathione S-transferase: 106102255, 106102331, 106102332, 106102333, 106102334, gfzf, 106104048, 106104049, 106104050, GSTe6, 106106205, 106106206, GSTd1, 106106286, 106106298, 106106299, 106106337, GSTo3, 106108076, 106108077, GSTt1, 106109473, 106110703; prostaglandin-H2 D-isomerase / glutathione transferase: 106106285, 106110783, 106110879, 106110880, 106110881.
* Aflatoxin B1-exo-8,9-epoxide => Aflatoxin B1exo-8,9-epoxide-GSH. Aflatoxin B1-exo-8,9-epoxide + Glutathione <=> Aflatoxin B1exo-8,9-epoxide-GSH (R09409, EC 2.5.1.18). Catalysed by glutathione S-transferase: 106102255, 106102331, 106102332, 106102333, 106102334, gfzf, 106104048, 106104049, 106104050, GSTe6, 106106205, 106106206, GSTd1, 106106286, 106106298, 106106299, 106106337, GSTo3, 106108076, 106108077, GSTt1, 106109473, 106110703; prostaglandin-H2 D-isomerase / glutathione transferase: 106106285, 106110783, 106110879, 106110880, 106110881.
* 4-(N-Nitrosomethylamino)-1-(3-pyridyl)-1-butanone => 4-(Methylnitrosamino)-1-(3-pyridyl)-1-butanol. 4-(N-Nitrosomethylamino)-1-(3-pyridyl)-1-butanone + NADPH + H+ <=> 4-(Methylnitrosamino)-1-(3-pyridyl)-1-butanol + NADP+ (R09420, EC 1.1.1.184). Catalysed by carbonyl reductase 1: 106099829, 106102836, 106104444, 106105570, 106109991, 106109996, 106110052, 106110053, 106111299; carbonyl reductase 3: 106111411.
* Links 4-(Methylnitrosamino)-1-(3-pyridyl)-1-butanol and 4-(Methylnitrosamino)-1-(3-pyridyl)-1-butanol glucuronide. 4-(Methylnitrosamino)-1-(3-pyridyl)-1-butanol + UDP-glucuronate <=> 4-(Methylnitrosamino)-1-(3-pyridyl)-1-butanol glucuronide + UDP (R09426, EC 2.4.1.17). Catalysed by glucuronosyltransferase: 106099982, Ugt2, 106103742, 106103761, 106103776, 106103781, 106103790, UGT47A1, 106103998, 106104006, 106104025, 106104045, 106104122, 106104134, 106104149, 106104172, 106104180, UGT48C1, 106104271, 106104272, 106104273, UGT44A1, 106104398, 106104399, 106105288, 106105321, 106105332, 106105420, 106105580, 106105590, 106105602, Ugt37C1, 106110141, 106111505, 106111623, 106111624.
* Links 4-(Methylnitrosamino)-1-(3-pyridyl)-1-butanol and NNAL-N-glucuronide. 4-(Methylnitrosamino)-1-(3-pyridyl)-1-butanol + UDP-glucuronate <=> NNAL-N-glucuronide + UDP (R09427, EC 2.4.1.17). Catalysed by glucuronosyltransferase: 106099982, Ugt2, 106103742, 106103761, 106103776, 106103781, 106103790, UGT47A1, 106103998, 106104006, 106104025, 106104045, 106104122, 106104134, 106104149, 106104172, 106104180, UGT48C1, 106104271, 106104272, 106104273, UGT44A1, 106104398, 106104399, 106105288, 106105321, 106105332, 106105420, 106105580, 106105590, 106105602, Ugt37C1, 106110141, 106111505, 106111623, 106111624.

## Other genes on the map
* 106104044: 2-hydroxyacylsphingosine 1-beta-galactosyltransferase-like

The pathway described above: Metabolism of xenobiotics by cytochrome P450 - Papilio polytes (common Mormon)
KEGG pathway ppot00980
Class: Metabolism > Xenobiotics biodegradation and metabolism
